L-tryptophan biosynthesis in Blautia argi

Class: Amino-acid biosynthesis. Proteins placed by automatic annotation (unreviewed entries).

Sub-pathway: L-tryptophan from chorismate
Step 5 of 5: tryptophan synthase (EC 4.2.1.20). Genes: trpB (DQQ01_08880, A0A2Z4UB33)
  (1S,2R)-1-C-(indol-3-yl)glycerol 3-phosphate + L-serine = D-glyceraldehyde 3-phosphate + L-tryptophan + H2O [RHEA:10532]
